7,8-dihydroneopterin triphosphate biosynthesis in Bifidobacterium platyrrhinorum

Class: Cofactor biosynthesis. Proteins placed by automatic annotation (unreviewed entries).

Sub-pathway: 7,8-dihydroneopterin triphosphate from GTP
Step 1 of 1: GTP cyclohydrolase I (EC 3.5.4.16). Genes: folE (GFD21_08670, A0A6L9SVD5)
  GTP + H2O = 7,8-dihydroneopterin 3'-triphosphate + formate + H(+) [RHEA:17473]
